A KEGG organism pathway
Organism: Trichosurus vulpecula (common brushtail) (Eukaryotes > Animals > Mammals > other Metatheria)
Derived from the reference map by orthology, which does not show that the pathway is active here.

Reaction sequence 1
Step 1: Glycine => 5-Aminolevulinate. Succinyl-CoA + Glycine <=> 5-Aminolevulinate + CoA + CO2 (R00830, EC 2.3.1.37). Catalysed by 5-aminolevulinate synthase: ALAS1 (118830842), ALAS2 (118833380), 118855738.
Step 2: 5-Aminolevulinate => Porphobilinogen. 2 5-Aminolevulinate <=> Porphobilinogen + 2 H2O (R00036, EC 4.2.1.24). Catalysed by porphobilinogen synthase: ALAD (118841887).
Step 3: Porphobilinogen => Hydroxymethylbilane. 4 Porphobilinogen + H2O <=> Hydroxymethylbilane + 4 Ammonia (R00084, EC 2.5.1.61). Catalysed by hydroxymethylbilane synthase: HMBS (118838269).
Step 4: Hydroxymethylbilane => Uroporphyrinogen III. Hydroxymethylbilane <=> Uroporphyrinogen III + H2O (R03165, EC 4.2.1.75). Catalysed by uroporphyrinogen-III synthase: UROS (118827850).
Step 5: Uroporphyrinogen III => Coproporphyrinogen III. Uroporphyrinogen III <=> Coproporphyrinogen III + 4 CO2 (R03197, EC 4.1.1.37). Catalysed by uroporphyrinogen decarboxylase: UROD (118847755).
Step 6: Coproporphyrinogen III => Protoporphyrinogen IX. Coproporphyrinogen III + Oxygen <=> Protoporphyrinogen IX + 2 CO2 + 2 H2O (R03220, EC 1.3.3.3). Catalysed by coproporphyrinogen III oxidase: CPOX (118839587).
Step 7: Protoporphyrinogen IX => Protoporphyrin. Protoporphyrinogen IX + 3 Oxygen <=> Protoporphyrin + 3 Hydrogen peroxide (R03222, EC 1.3.3.4). Catalysed by protoporphyrinogen/coproporphyrinogen III oxidase: PPOX (118856217).
Step 8: Protoporphyrin => Heme. Protoporphyrin + Fe2+ <=> Heme + 2 H+ (R00310, EC 4.98.1.1). Catalysed by protoporphyrin/coproporphyrin ferrochelatase: FECH (118848528).

Reaction sequence 2 (genes listed for only part of it)
Step 1: L-Glutamyl-tRNA(Glu) => (S)-4-Amino-5-oxopentanoate. Reaction R04109. No gene is listed for this step.
Step 2: (S)-4-Amino-5-oxopentanoate => 5-Aminolevulinate. Reaction R02272. No gene is listed for this step.
Step 3: 5-Aminolevulinate => Porphobilinogen. Reaction R00036 (ALAD), as in step 2 of reaction sequence 1.
Step 4: Porphobilinogen => Hydroxymethylbilane. Reaction R00084 (HMBS), as in step 3 of reaction sequence 1.
Step 5: Hydroxymethylbilane => Uroporphyrinogen III. Reaction R03165 (UROS), as in step 4 of reaction sequence 1.
Step 6: Uroporphyrinogen III => Coproporphyrinogen III. Reaction R03197 (UROD), as in step 5 of reaction sequence 1.
Step 7: Coproporphyrinogen III => Coproporphyrin III. Coproporphyrinogen III + 3 Oxygen <=> Coproporphyrin III + 3 Hydrogen peroxide (R04178, EC 1.3.3.15). Catalysed by protoporphyrinogen/coproporphyrinogen III oxidase: PPOX.
Step 8: Coproporphyrin III => Fe-coproporphyrin III. Fe-coproporphyrin III + 2 H+ <=> Coproporphyrin III + Fe2+ (R11329, EC 4.99.1.9). Catalysed by protoporphyrin/coproporphyrin ferrochelatase: FECH.
Step 9: Fe-coproporphyrin III => Heme. Reaction R11522. No gene is listed for this step.

Further reactions
- L-Glutamate => L-Glutamyl-tRNA(Glu). tRNA(Glu) + L-Glutamate + ATP <=> L-Glutamyl-tRNA(Glu) + Diphosphate + AMP (R05578, EC 6.1.1.17). Catalysed by glutamyl-tRNA synthetase: EARS2 (118830687); bifunctional glutamyl/prolyl-tRNA synthetase: EPRS1 (118846066).
- Cob(II)yrinate a,c diamide => Adenosyl cobyrinate a,c diamide. 2 ATP + 2 Cob(II)yrinate a,c diamide + [Reduced NADPH---hemoprotein reductase] <=> 2 Triphosphate + 2 Adenosyl cobyrinate a,c diamide + [Oxidized NADPH---hemoprotein reductase] (R12184, EC 2.5.1.17). Catalysed by cob(I)alamin adenosyltransferase: MMAB (118851982).
- Cob(I)yrinate a,c diamide => Adenosyl cobyrinate a,c diamide. Cob(I)yrinate a,c diamide + ATP <=> Adenosyl cobyrinate a,c diamide + Triphosphate (R05220, EC 2.5.1.17). Catalysed by cob(I)alamin adenosyltransferase: MMAB.
- Uroporphyrinogen I => Coproporphyrinogen I. Uroporphyrinogen I <=> Coproporphyrinogen I + 4 CO2 (R04972, EC 4.1.1.37). Catalysed by uroporphyrinogen decarboxylase: UROD.
- Heme <=> Biliverdin + Fe2+. Heme + 3 [Reduced NADPH---hemoprotein reductase] + 3 Oxygen <=> Biliverdin + CO + Fe2+ + 3 [Oxidized NADPH---hemoprotein reductase] + 3 H2O (R00311, EC 1.14.14.18). Catalysed by heme oxygenase 1: HMOX1 (118851861).
- Fe2+ => Fe3+. Oxygen + 4 Fe2+ + 4 H+ <=> 4 Fe3+ + 2 H2O (R00078, EC 1.16.3.1). Catalysed by ferritin light chain: 118834047, 118842015, 118848463; hephaestin: HEPH (118833033), HEPHL1 (118839229); frataxin: FXN (118830615).
- Biliverdin => Bilirubin. Bilirubin + NAD+ <=> Biliverdin + NADH + H+ (R02391, EC 1.3.1.24). Catalysed by biliverdin reductase: BLVRA (118832007); biliverdin reductase / flavin reductase: 118836107, BLVRB (118840391).
- Bilirubin => Bilirubin beta-diglucuronide. 2 UDP-glucuronate + Bilirubin <=> 2 UDP + Bilirubin beta-diglucuronide (R02389, EC 2.4.1.17). Catalysed by glucuronosyltransferase: 118856157, 118856505, 118856506.
- Bilirubin beta-diglucuronide => D-Urobilinogen. Bilirubin beta-diglucuronide + 2 H2O + 3 Reduced acceptor <=> D-Urobilinogen + 2 D-Glucuronate + 3 Acceptor (R04979, EC 3.2.1.31). Catalysed by beta-glucuronidase: GUSB (118856576).
- Biliverdin => Bilirubin. Bilirubin + NADP+ <=> Biliverdin + NADPH + H+ (R02393, EC 1.3.1.24). Catalysed by biliverdin reductase: BLVRA; biliverdin reductase / flavin reductase: 118836107, BLVRB.
- Heme => Cytochrome c. Cytochrome c <=> Apocytochrome c + Heme (R02480, EC 4.4.1.17). Catalysed by cytochrome c heme-lyase: 118838914.
- Heme => Heme O. Heme + H2O + trans,trans-Farnesyl diphosphate <=> Heme O + Diphosphate (R07411, EC 2.5.1.141). Catalysed by heme o synthase: 118847913.
- Heme O => Heme A. Heme O + H2O + 2 Acceptor <=> Heme A + 2 Reduced acceptor (R07412, EC 1.17.99.9). Catalysed by heme a synthase: COX15 (118828825).
- Cob(I)alamin => Cobamide coenzyme. ATP + Cob(I)alamin <=> Triphosphate + Cobamide coenzyme (R01492, EC 2.5.1.17). Catalysed by cob(I)alamin adenosyltransferase: MMAB.
- Cobinamide => Adenosyl cobinamide. ATP + Cobinamide <=> Triphosphate + Adenosyl cobinamide (R07268, EC 2.5.1.17). Catalysed by cob(I)alamin adenosyltransferase: MMAB.

Name of this pathway: Porphyrin metabolism - Trichosurus vulpecula (common brushtail)
KEGG pathway tvp00860
Class: Metabolism > Metabolism of cofactors and vitamins

Porphyrins are a group of chemical compounds with the backbone ring structure consisting of four linked pyrrole units. Metal complexes of porphyrins, as well as those of corrinoids with the one-carbon shorter ring structure, play important biological roles. They include iron-containing heme, magnesium-containing chlorophyll, nickel-containing coenzyme F430 and cobalt-containing cobamide (such as vitamin B12 coenzyme) as shown in this map.

Modules complete in this genome
- Heme biosynthesis, animals and fungi, glycine => heme (M00868)
